One subsystem of AGORA2 Bacteroides fragilis ERR2221268, a genome-scale metabolic model of Bacteroides fragilis ERR2221268, version 2.01: 3 reactions.

reaction | equation | compartment | EC | gene rule | PMID
7-alpha-hydroxysteroid dehydrogenase | Cholate + Nicotinamide adenine dinucleotide <-> 3alpha,12alpha-Dihydroxy-7-oxo-5beta-cholanate + proton + Nicotinamide adenine dinucleotide - reduced | cytosol | - | - | -
7-alpha hydroxysteroid dehydrogenase, NAD+ dependent, cholate specific, periplasmatic | Cholate [periplasm] + Nicotinamide adenine dinucleotide [cytosol] <-> 3alpha,12alpha-Dihydroxy-7-oxo-5beta-cholanate [periplasm] + proton [cytosol] + Nicotinamide adenine dinucleotide - reduced [cytosol] | several | - | - | -
7-alpha hydroxysteroid dehydrogenase, NAD+ dependent, chenodeoxycholate specific, periplasmatic | chenodeoxycholate [periplasm] + Nicotinamide adenine dinucleotide [cytosol] <-> 7-Dehydrochenodeoxycholate [periplasm] + proton [cytosol] + Nicotinamide adenine dinucleotide - reduced [cytosol] | several | - | - | -

Subsystem: Bile acid metabolism